Photosynthesis > photophosphorylation > photosystem II > photosynthetic acclimation > acclimation factor activities > acclimation factor (MPH2)
Oryza sativa Japonica Group, MapMan bin assignment (MapMan store resource 541)

Identifier: 1.1.1.5.5.1
Parent bin: Photosynthesis > photophosphorylation > photosystem II > photosynthetic acclimation > acclimation factor activities

Genes assigned to this bin (1):
- LOC4342001 (thylakoid lumenal 16.5 kDa protein, chloroplastic)
